# Klebsiella quasipneumoniae WP7-S17-ESBL-08

Carbohydrate-active enzymes of this genome, by CAZy family (locus or protein name [GenBank protein]).
Taxonomy ID: 1463165
Lineage: cellular organisms; Bacteria; Pseudomonadati; Pseudomonadota; Gammaproteobacteria; Enterobacterales; Enterobacteriaceae; Klebsiella; Klebsiella pneumoniae complex
Glycoside Hydrolases (GH) in 47 proteins; GlycosylTransferases (GT) in 18 proteins; Polysaccharide Lyases (PL) in 1 proteins; Carbohydrate Esterases (CE) in 4 proteins; Carbohydrate-Binding Modules (CBM) in 6 proteins

GH1
  WP7S17E08_08540 [BBS80893.1]
  WP7S17E08_31950 [BBS83234.1]
  WP7S17E08_07720 [BBS80811.1]
  WP7S17E08_14930 [BBS81532.1]
  WP7S17E08_10140 [BBS81053.1]
  WP7S17E08_21160 [BBS82155.1]
  WP7S17E08_12650 (CelA) [BBS81304.1]
GH2
  WP7S17E08_26720 [BBS82711.1]
  WP7S17E08_P10220 (LacZ) [BBS84769.1]
  WP7S17E08_24500 (LacZ) [BBS82489.1]
GH3
  WP7S17E08_11220 [BBS81161.1]
  WP7S17E08_29440 (NagZ) [BBS82983.1]
GH4
  WP7S17E08_23610 [BBS82400.1]
  WP7S17E08_00150 [BBS80054.1]
  WP7S17E08_00820 [BBS80121.1]
  WP7S17E08_27550 [BBS82794.1]
GH5+CBM35
  WP7S17E08_10130 [BBS81052.1]
GH8
  WP7S17E08_02130 [BBS80252.1]
GH13
  WP7S17E08_16640 [BBS81703.1]
  WP7S17E08_42260 [BBS84265.1]
GH19
  WP7S17E08_28890 [BBS82928.1]
GH23
  WP7S17E08_11980 (MltF) [BBS81237.1]
GH31
  WP7S17E08_31900 [BBS83229.1]
  WP7S17E08_00800 [BBS80119.1]
GH32
  WP7S17E08_35310 [BBS83570.1]
  WP7S17E08_08420 [BBS80881.1]
GH36
  WP7S17E08_46240 [BBS84663.1]
GH37
  WP7S17E08_02250 (TreF) [BBS80264.1]
  WP7S17E08_17840 (TreA) [BBS81823.1]
GH39
  WP7S17E08_15670 [BBS81606.1]
GH42
  WP7S17E08_42610 (BgA) [BBS84300.1]
  WP7S17E08_36070 [BBS83646.1]
GH43+CBM91
  WP7S17E08_41580 [BBS84197.1]
GH53
  WP7S17E08_36080 [BBS83647.1]
GH77
  WP7S17E08_03040 (MalQ) [BBS80343.1]
GH78
  WP7S17E08_21870 (Ram2) [BBS82226.1]
GH102
  WP7S17E08_09220 (MltA) [BBS80961.1]
GH105
  WP7S17E08_16910 [BBS81730.1]
GH127
  WP7S17E08_01570 [BBS80196.1]
GH186
  WP7S17E08_29840 (MdoG) [BBS83023.1]
  WP7S17E08_21320 (MdoD) [BBS82171.1]
GHnc
  WP7S17E08_01630 [BBS80202.1]
  WP7S17E08_29530 [BBS82992.1]
GT2
  WP7S17E08_26660 [BBS82705.1]
GT4
  WP7S17E08_15830 [BBS81622.1]
  WP7S17E08_15820 (WbpY) [BBS81621.1]
  WP7S17E08_15700 [BBS81609.1]
  WP7S17E08_15650 (RfaG) [BBS81604.1]
  WP7S17E08_15620 [BBS81601.1]
  WP7S17E08_15630 [BBS81602.1]
GT9
  WP7S17E08_01300 [BBS80169.1]
  WP7S17E08_01290 [BBS80168.1]
GT20
  WP7S17E08_16880 (OtsA) [BBS81727.1]
GT26
  WP7S17E08_45430 (WecG) [BBS84582.1]
GT30
  WP7S17E08_01200 [BBS80159.1]
GT51
  WP7S17E08_03230 (MrcA) [BBS80362.1]
GT73
  WP7S17E08_01280 [BBS80167.1]
GT119
  WP7S17E08_39340 (FtsW) [BBS83973.1]
  WP7S17E08_33620 [BBS83401.1]
GT120
  WP7S17E08_45440 (WzyE) [BBS84583.1]
GT121
  WP7S17E08_01270 [BBS80166.1]
PL22
  WP7S17E08_08370 [BBS80876.1]
CE4+GH153
  WP7S17E08_43490 (PgaB) [BBS84388.1]
CE8
  WP7S17E08_32540 [BBS83293.1]
CE9
  WP7S17E08_33370 (NagA) [BBS83376.1]
CE11
  WP7S17E08_39270 (LpxC) [BBS83966.1]
CBM34+GH13
  WP7S17E08_36930 [BBS83732.1]
CBM41+CBM48+GH13
  WP7S17E08_38650 [BBS83904.1]
CBM48+GH13
  WP7S17E08_02930 (GlgB) [BBS80332.1]